Organism: Brachypodium distachyon
Source: MapMan bin assignment (PLAZA 5.0)

Genes assigned to this bin (1):
- LOC104583780 (trafficking protein particle complex subunit 12)

MapMan bin: Vesicle trafficking > post-Golgi trafficking > vesicle tethering > TRAPP-III-complex-specific components > component TRAPPC12
Identifier: 22.3.4.7.3
Parent bin: Vesicle trafficking > post-Golgi trafficking > vesicle tethering > TRAPP-III-complex-specific components
